One subsystem of EMBL GEMs Bordetella bronchialis AU3182, a genome-scale metabolic model of Bordetella bronchialis AU3182: 109 reactions and 48 genes.
The model file names no subsystems; reactions are grouped by the subsystem or pathway that their identifiers have in BiGG, VMH, KEGG or MetaCyc, so a group may be only a fragment of its pathway.

1. 3-oxoacyl-[acyl-carrier-protein] reductase (n-C4:0), EC 1.1.1.100
   Acetoacetyl-ACP + H+ + NADPH <=> (3R)-3-Hydroxyacyl-[acyl-carrier protein] + NADP+  (cytosol)
   Genes: WP_066346682.1 or WP_066353228.1 or WP_066354880.1 or WP_066359577.1

2. 3-hydroxyacyl-[acyl-carrier-protein] dehydratase (n-C4:0), EC 4.2.1.58
   (3R)-3-Hydroxyacyl-[acyl-carrier protein] => But-2-enoyl-[acyl-carrier protein] + H2O  (cytosol)
   Genes: WP_066349115.1

3. Enoyl-[acyl-carrier-protein] reductase (NADH) (n-C4:0), EC 2.3.1.-
   But-2-enoyl-[acyl-carrier protein] + H+ + NADH => Butyryl-ACP (n-C4:0ACP) + NAD+  (cytosol)
   Genes: WP_066350309.1 or WP_066355701.1 or WP_066356743.1

4. 3-oxoacyl-[acyl-carrier-protein] synthase (n-C6:0), EC 2.3.1.86
   Butyryl-ACP (n-C4:0ACP) + H+ + Malonyl-[acyl-carrier protein] => 3-Oxohexanoyl-[acyl-carrier protein] + Acyl carrier protein + CO2  (cytosol)
   Genes: WP_066346678.1 or WP_066346685.1 or WP_066348053.1

5. 3-oxoacyl-[acyl-carrier-protein] reductase (n-C6:0), EC 2.3.1.86
   3-Oxohexanoyl-[acyl-carrier protein] + H+ + NADPH <=> (R)-3-Hydroxyhexanoyl-[acyl-carrier protein] + NADP+  (cytosol)
   Genes: WP_066346682.1 or WP_066353228.1 or WP_066354880.1 or WP_066359577.1

6. 3-hydroxyacyl-[acyl-carrier-protein] dehydratase (n-C6:0), EC 4.2.1.59
   (R)-3-Hydroxyhexanoyl-[acyl-carrier protein] => H2O + Trans-Hex-2-enoyl-[acyl-carrier protein]  (cytosol)
   Genes: WP_066349115.1

7. Enoyl-[acyl-carrier-protein] reductase (NADH) (n-C6:0), EC 2.3.1.-
   H+ + NADH + Trans-Hex-2-enoyl-[acyl-carrier protein] => Hexanoyl-ACP (n-C6:0ACP) + NAD+  (cytosol)
   Genes: WP_066350309.1 or WP_066355701.1 or WP_066356743.1

8. 3-oxoacyl-[acyl-carrier-protein] synthase (n-C8:0), EC 2.3.1.86
   H+ + Hexanoyl-ACP (n-C6:0ACP) + Malonyl-[acyl-carrier protein] => 3-Oxooctanoyl-[acyl-carrier protein] + Acyl carrier protein + CO2  (cytosol)
   Genes: WP_066346678.1 or WP_066346685.1 or WP_066348053.1

9. 3-oxoacyl-[acyl-carrier-protein] reductase (n-C8:0), EC 2.3.1.86
   3-Oxooctanoyl-[acyl-carrier protein] + H+ + NADPH <=> (R)-3-Hydroxyoctanoyl-[acyl-carrier protein] + NADP+  (cytosol)
   Genes: WP_066346682.1 or WP_066353228.1 or WP_066354880.1 or WP_066359577.1

10. 3-hydroxyacyl-[acyl-carrier-protein] dehydratase (n-C8:0), EC 4.2.1.59
   (R)-3-Hydroxyoctanoyl-[acyl-carrier protein] => H2O + Trans-Oct-2-enoyl-[acyl-carrier protein]  (cytosol)
   Genes: WP_066349115.1

11. Enoyl-[acyl-carrier-protein] reductase (NADH) (n-C8:0), EC 2.3.1.-
   H+ + NADH + Trans-Oct-2-enoyl-[acyl-carrier protein] => NAD+ + Octanoyl-ACP (n-C8:0ACP)  (cytosol)
   Genes: WP_066350309.1 or WP_066355701.1 or WP_066356743.1

12. 3-oxoacyl-[acyl-carrier-protein] synthase (n-C10:0), EC 2.3.1.86
   H+ + Malonyl-[acyl-carrier protein] + Octanoyl-ACP (n-C8:0ACP) => 3-Oxodecanoyl-[acyl-carrier protein] + Acyl carrier protein + CO2  (cytosol)
   Genes: WP_066346678.1 or WP_066346685.1 or WP_066348053.1

13. 3-oxoacyl-[acyl-carrier-protein] reductase (n-C10:0), EC 2.3.1.86
   3-Oxodecanoyl-[acyl-carrier protein] + H+ + NADPH <=> (R)-3-Hydroxydecanoyl-[acyl-carrier protein] + NADP+  (cytosol)
   Genes: WP_066346682.1 or WP_066353228.1 or WP_066354880.1 or WP_066359577.1

14. 3-hydroxyacyl-[acyl-carrier-protein] dehydratase (n-C10:0), EC 4.2.1.59
   (R)-3-Hydroxydecanoyl-[acyl-carrier protein] => H2O + Trans-Dec-2-enoyl-[acyl-carrier protein]  (cytosol)
   Genes: WP_066349115.1

15. Enoyl-[acyl-carrier-protein] reductase (NADH) (n-C10:0), EC 2.3.1.-
   H+ + NADH + Trans-Dec-2-enoyl-[acyl-carrier protein] => Decanoyl-ACP (n-C10:0ACP) + NAD+  (cytosol)
   Genes: WP_066350309.1 or WP_066355701.1 or WP_066356743.1

16. 3-oxoacyl-[acyl-carrier-protein] synthase (n-C12:0), EC 2.3.1.86
   Decanoyl-ACP (n-C10:0ACP) + H+ + Malonyl-[acyl-carrier protein] => 3-Oxododecanoyl-[acyl-carrier protein] + Acyl carrier protein + CO2  (cytosol)
   Genes: WP_066346678.1 or WP_066346685.1 or WP_066348053.1

17. 3-oxoacyl-[acyl-carrier-protein] reductase (n-C12:0), EC 2.3.1.86
   3-Oxododecanoyl-[acyl-carrier protein] + H+ + NADPH <=> (R)-3-Hydroxydodecanoyl-[acyl-carrier protein] + NADP+  (cytosol)
   Genes: WP_066346682.1 or WP_066353228.1 or WP_066354880.1 or WP_066359577.1

18. 3-hydroxyacyl-[acyl-carrier-protein] dehydratase (n-C12:0), EC 4.2.1.59
   (R)-3-Hydroxydodecanoyl-[acyl-carrier protein] => H2O + Trans-Dodec-2-enoyl-[acyl-carrier protein]  (cytosol)
   Genes: WP_066349115.1

19. Enoyl-[acyl-carrier-protein] reductase (NADH) (n-C12:0), EC 2.3.1.-
   H+ + NADH + Trans-Dodec-2-enoyl-[acyl-carrier protein] => Dodecanoyl-ACP (n-C12:0ACP) + NAD+  (cytosol)
   Genes: WP_066350309.1 or WP_066355701.1 or WP_066356743.1

20. 3-oxoacyl-[acyl-carrier-protein] synthase (n-C14:0), EC 2.3.1.86
   Dodecanoyl-ACP (n-C12:0ACP) + H+ + Malonyl-[acyl-carrier protein] => 3-Oxotetradecanoyl-[acyl-carrier protein] + Acyl carrier protein + CO2  (cytosol)
   Genes: WP_066346678.1 or WP_066346685.1 or WP_066348053.1

21. 3-oxoacyl-[acyl-carrier-protein] reductase (n-C14:0), EC 2.3.1.86
   3-Oxotetradecanoyl-[acyl-carrier protein] + H+ + NADPH <=> (R)-3-Hydroxytetradecanoyl-[acyl-carrier protein] + NADP+  (cytosol)
   Genes: WP_066346682.1 or WP_066353228.1 or WP_066354880.1 or WP_066359577.1

22. 3-hydroxyacyl-[acyl-carrier-protein] dehydratase (n-C14:0), EC 4.2.1.59
   (R)-3-Hydroxytetradecanoyl-[acyl-carrier protein] => H2O + Trans-Tetradec-2-enoyl-[acyl-carrier protein]  (cytosol)
   Genes: WP_066349115.1

23. Enoyl-[acyl-carrier-protein] reductase (NADH) (n-C14:0), EC 2.3.1.-
   H+ + NADH + Trans-Tetradec-2-enoyl-[acyl-carrier protein] => Myristoyl-ACP (n-C14:0ACP) + NAD+  (cytosol)
   Genes: WP_066350309.1 or WP_066355701.1 or WP_066356743.1

24. 3-oxoacyl-[acyl-carrier-protein] synthase (n-C16:0), EC 2.3.1.86
   H+ + Malonyl-[acyl-carrier protein] + Myristoyl-ACP (n-C14:0ACP) => 3-Oxohexadecanoyl-[acyl-carrier protein] + Acyl carrier protein + CO2  (cytosol)
   Genes: WP_066346678.1 or WP_066346685.1 or WP_066348053.1

25. 3-oxoacyl-[acyl-carrier-protein] reductase (n-C16:0), EC 2.3.1.86
   3-Oxohexadecanoyl-[acyl-carrier protein] + H+ + NADPH <=> R-3-hydroxypalmitoyl-[acyl-carrier protein] + NADP+  (cytosol)
   Genes: WP_066346682.1 or WP_066353228.1 or WP_066354880.1 or WP_066359577.1

26. 3-hydroxyacyl-[acyl-carrier-protein] dehydratase (n-C16:0), EC 4.2.1.59
   R-3-hydroxypalmitoyl-[acyl-carrier protein] => H2O + Trans-Hexadec-2-enoyl-[acyl-carrier protein]  (cytosol)
   Genes: WP_066349115.1

27. Enoyl-[acyl-carrier-protein] reductase (NADH) (n-C16:0), EC 1.3.1.9
   H+ + NADH + Trans-Hexadec-2-enoyl-[acyl-carrier protein] => NAD+ + Palmitoyl-ACP (n-C16:0ACP)  (cytosol)
   Genes: WP_066350309.1 or WP_066355701.1 or WP_066356743.1

28. 3-oxoacyl-[acyl-carrier-protein] synthase (n-C18:0), EC 2.3.1.41
   H+ + Malonyl-[acyl-carrier protein] + Palmitoyl-ACP (n-C16:0ACP) => 3-Oxooctadecanoyl-[acyl-carrier protein] + Acyl carrier protein + CO2  (cytosol)
   Genes: WP_066346678.1 or WP_066346685.1 or WP_066348053.1

29. 3-oxoacyl-[acyl-carrier-protein] reductase (n-C18:0), EC 1.1.1.100
   3-Oxooctadecanoyl-[acyl-carrier protein] + H+ + NADPH <=> (R)-3-Hydroxyoctadecanoyl-[acyl-carrier protein] + NADP+  (cytosol)
   Genes: WP_066346682.1 or WP_066353228.1 or WP_066354880.1 or WP_066359577.1

30. 3-hydroxyacyl-[acyl-carrier-protein] dehydratase (n-C18:0), EC 4.2.1.61
   (R)-3-Hydroxyoctadecanoyl-[acyl-carrier protein] => H2O + Trans-octadec-2-enoyl-[acyl-carrier protein]  (cytosol)
   Genes: WP_066349115.1

31. Enoyl-[acyl-carrier-protein] reductase (NADH) (n-C18:0), EC 1.3.1.9
   H+ + NADH + Trans-octadec-2-enoyl-[acyl-carrier protein] => NAD+ + Octadecanoyl-ACP (n-C18:0ACP)  (cytosol)
   Genes: WP_066350309.1 or WP_066355701.1 or WP_066356743.1

32. Enoyl-[acyl-carrier-protein] reductase (NADPH) (n-C18:0), EC 1.3.1.10
   H+ + NADPH + Trans-octadec-2-enoyl-[acyl-carrier protein] => NADP+ + Octadecanoyl-ACP (n-C18:0ACP)  (cytosol)
   Genes: WP_066355701.1 or WP_066356743.1

33. Enoyl-[acyl-carrier-protein] reductase (NADPH) (n-C16:0), EC 1.3.1.10
   H+ + NADPH + Trans-Hexadec-2-enoyl-[acyl-carrier protein] => NADP+ + Palmitoyl-ACP (n-C16:0ACP)  (cytosol)
   Genes: WP_066355701.1 or WP_066356743.1

34. Enoyl-[acyl-carrier-protein] reductase (NADPH) (n-C14:0), EC 2.3.1.86
   H+ + NADPH + Trans-Tetradec-2-enoyl-[acyl-carrier protein] => Myristoyl-ACP (n-C14:0ACP) + NADP+  (cytosol)
   Genes: WP_066355701.1 or WP_066356743.1

35. Enoyl-[acyl-carrier-protein] reductase (NADPH) (n-C12:0), EC 2.3.1.86
   H+ + NADPH + Trans-Dodec-2-enoyl-[acyl-carrier protein] => Dodecanoyl-ACP (n-C12:0ACP) + NADP+  (cytosol)
   Genes: WP_066355701.1 or WP_066356743.1

36. Enoyl-[acyl-carrier-protein] reductase (NADPH) (n-C10:0), EC 2.3.1.86
   H+ + NADPH + Trans-Dec-2-enoyl-[acyl-carrier protein] => Decanoyl-ACP (n-C10:0ACP) + NADP+  (cytosol)
   Genes: WP_066355701.1 or WP_066356743.1

37. Trans-2-decenoyl-ACP isomerase
   Trans-Dec-2-enoyl-[acyl-carrier protein] <=> Cis-dec-3-enoyl-[acyl-carrier protein] (n-C10:1)  (cytosol)

38. 3-oxoacyl-[acyl-carrier-protein] synthase (n-C12:1), EC 2.3.1.41
   Cis-dec-3-enoyl-[acyl-carrier protein] (n-C10:1) + H+ + Malonyl-[acyl-carrier protein] => 3-oxo-cis-dodec-5-enoyl-[acyl-carrier protein] + Acyl carrier protein + CO2  (cytosol)
   Genes: WP_066346678.1 or WP_066346685.1 or WP_066348053.1

39. 3-oxoacyl-[acyl-carrier-protein] reductase (n-C12:1), EC 1.1.1.100
   3-oxo-cis-dodec-5-enoyl-[acyl-carrier protein] + H+ + NADPH => (R)-3-hydroxy-cis-dodec-5-enoyl-[acyl-carrier protein] + NADP+  (cytosol)
   Genes: WP_066346682.1 or WP_066353228.1 or WP_066354880.1 or WP_066359577.1

40. 3-hydroxyacyl-[acyl-carrier-protein] dehydratase (n-C12:1), EC 4.2.1.61
   (R)-3-hydroxy-cis-dodec-5-enoyl-[acyl-carrier protein] => H2O + Trans-3-cis-5-dodecenoyl-[acyl-carrier protein]  (cytosol)
   Genes: WP_066349115.1

41. Enoyl-[acyl-carrier-protein] reductase (NADH) (n-C12:1), EC 1.3.1.9
   H+ + NADH + Trans-3-cis-5-dodecenoyl-[acyl-carrier protein] => Cis-dodec-5-enoyl-[acyl-carrier protein] (n-C12:1) + NAD+  (cytosol)
   Genes: WP_066350309.1 or WP_066355701.1 or WP_066356743.1

42. 3-oxoacyl-[acyl-carrier-protein] synthase (n-C14:1), EC 2.3.1.41
   Cis-dodec-5-enoyl-[acyl-carrier protein] (n-C12:1) + H+ + Malonyl-[acyl-carrier protein] => 3-oxo-cis-myristol-7-eoyl-[acyl-carrier protein] + Acyl carrier protein + CO2  (cytosol)
   Genes: WP_066346678.1 or WP_066346685.1 or WP_066348053.1

43. 3-oxoacyl-[acyl-carrier-protein] reductase (n-C14:1), EC 1.1.1.100
   3-oxo-cis-myristol-7-eoyl-[acyl-carrier protein] + H+ + NADPH => (R)-3-hydroxy-cis-myristol-7-eoyl-[acyl-carrier protein] + NADP+  (cytosol)
   Genes: WP_066346682.1 or WP_066353228.1 or WP_066354880.1 or WP_066359577.1

44. 3-hydroxyacyl-[acyl-carrier-protein] dehydratase (n-C14:1), EC 4.2.1.61
   (R)-3-hydroxy-cis-myristol-7-eoyl-[acyl-carrier protein] => H2O + Trans-3-cis-7-myristoleoyl-[acyl-carrier protein]  (cytosol)
   Genes: WP_066349115.1

45. Enoyl-[acyl-carrier-protein] reductase (NADH) (n-C14:1), EC 1.3.1.9
   H+ + NADH + Trans-3-cis-7-myristoleoyl-[acyl-carrier protein] => NAD+ + Cis-tetradec-7-enoyl-[acyl-carrier protein] (n-C14:1)  (cytosol)
   Genes: WP_066350309.1 or WP_066355701.1 or WP_066356743.1

46. 3-oxoacyl-[acyl-carrier-protein] synthase (n-C16:1), EC 2.3.1.41
   H+ + Malonyl-[acyl-carrier protein] + Cis-tetradec-7-enoyl-[acyl-carrier protein] (n-C14:1) => 3-oxo-cis-palm-9-eoyl-[acyl-carrier protein] + Acyl carrier protein + CO2  (cytosol)
   Genes: WP_066346678.1 or WP_066346685.1 or WP_066348053.1

47. 3-oxoacyl-[acyl-carrier-protein] reductase (n-C16:1), EC 1.1.1.100
   3-oxo-cis-palm-9-eoyl-[acyl-carrier protein] + H+ + NADPH => (R)-3-hydroxy-cis-palm-9-eoyl-[acyl-carrier protein] + NADP+  (cytosol)
   Genes: WP_066346682.1 or WP_066353228.1 or WP_066354880.1 or WP_066359577.1

48. 3-hydroxyacyl-[acyl-carrier-protein] dehydratase (n-C16:1), EC 4.2.1.61
   (R)-3-hydroxy-cis-palm-9-eoyl-[acyl-carrier protein] => H2O + Trans-3-cis-9-palmitoleoyl-[acyl-carrier protein]  (cytosol)
   Genes: WP_066349115.1

49. Enoyl-[acyl-carrier-protein] reductase (NADH) (n-C16:1), EC 1.3.1.9
   H+ + NADH + Trans-3-cis-9-palmitoleoyl-[acyl-carrier protein] => Cis-hexadec-9-enoyl-[acyl-carrier protein] (n-C16:1) + NAD+  (cytosol)
   Genes: WP_066350309.1 or WP_066355701.1 or WP_066356743.1

50. 3-oxoacyl-[acyl-carrier-protein] synthase (n-C18:1), EC 2.3.1.179
   H+ + Cis-hexadec-9-enoyl-[acyl-carrier protein] (n-C16:1) + Malonyl-[acyl-carrier protein] => 3-oxo-cis-vacc-11-enoyl-[acyl-carrier protein] + Acyl carrier protein + CO2  (cytosol)
   Genes: WP_066346678.1 or WP_066346685.1 or WP_066348053.1

51. 3-oxoacyl-[acyl-carrier-protein] reductase (n-C18:1), EC 1.1.1.100
   3-oxo-cis-vacc-11-enoyl-[acyl-carrier protein] + H+ + NADPH => (R)-3-hydroxy-cis-vacc-11-enoyl-[acyl-carrier protein] + NADP+  (cytosol)
   Genes: WP_066346682.1 or WP_066353228.1 or WP_066354880.1 or WP_066359577.1

52. 3-hydroxyacyl-[acyl-carrier-protein] dehydratase (n-C18:1), EC 4.2.1.61
   (R)-3-hydroxy-cis-vacc-11-enoyl-[acyl-carrier protein] => H2O + Trans-3-cis-11-vacceoyl-[acyl-carrier protein]  (cytosol)
   Genes: WP_066349115.1

53. Enoyl-[acyl-carrier-protein] reductase (NADH) (n-C18:1), EC 1.3.1.9
   H+ + NADH + Trans-3-cis-11-vacceoyl-[acyl-carrier protein] => NAD+ + Cis-octadec-11-enoyl-[acyl-carrier protein] (n-C18:1)  (cytosol)
   Genes: WP_066350309.1 or WP_066355701.1 or WP_066356743.1

54. Enoyl-[acyl-carrier-protein] reductase (NADPH) (n-C18:1), EC 1.3.1.10
   H+ + NADPH + Trans-3-cis-11-vacceoyl-[acyl-carrier protein] => NADP+ + Cis-octadec-11-enoyl-[acyl-carrier protein] (n-C18:1)  (cytosol)
   Genes: WP_066355701.1 or WP_066356743.1

55. Enoyl-[acyl-carrier-protein] reductase (NADPH) (n-C16:1), EC 1.3.1.10
   H+ + NADPH + Trans-3-cis-9-palmitoleoyl-[acyl-carrier protein] => Cis-hexadec-9-enoyl-[acyl-carrier protein] (n-C16:1) + NADP+  (cytosol)
   Genes: WP_066355701.1 or WP_066356743.1

56. Enoyl-[acyl-carrier-protein] reductase (NADPH) (n-C14:1), EC 1.3.1.10
   H+ + NADPH + Trans-3-cis-7-myristoleoyl-[acyl-carrier protein] => NADP+ + Cis-tetradec-7-enoyl-[acyl-carrier protein] (n-C14:1)  (cytosol)
   Genes: WP_066355701.1 or WP_066356743.1

57. Enoyl-[acyl-carrier-protein] reductase (NADPH) (n-C12:1), EC 1.3.1.10
   H+ + NADPH + Trans-3-cis-5-dodecenoyl-[acyl-carrier protein] => Cis-dodec-5-enoyl-[acyl-carrier protein] (n-C12:1) + NADP+  (cytosol)
   Genes: WP_066355701.1 or WP_066356743.1

58. Enoyl-[acyl-carrier-protein] reductase (NADPH) (n-C8:0), EC 2.3.1.86
   H+ + NADPH + Trans-Oct-2-enoyl-[acyl-carrier protein] => NADP+ + Octanoyl-ACP (n-C8:0ACP)  (cytosol)
   Genes: WP_066355701.1 or WP_066356743.1

59. Enoyl-[acyl-carrier-protein] reductase (NADPH) (n-C6:0), EC 2.3.1.86
   H+ + NADPH + Trans-Hex-2-enoyl-[acyl-carrier protein] => Hexanoyl-ACP (n-C6:0ACP) + NADP+  (cytosol)
   Genes: WP_066355701.1 or WP_066356743.1

60. Enoyl-[acyl-carrier-protein] reductase (NADPH) (n-C4:0), EC 2.3.1.86
   But-2-enoyl-[acyl-carrier protein] + H+ + NADPH => Butyryl-ACP (n-C4:0ACP) + NADP+  (cytosol)
   Genes: WP_066355701.1 or WP_066356743.1

61. D-alanine-D-alanine ligase (reversible), EC 6.3.2.4
   2 D-Alanine + ATP <=> ADP + D-Alanyl-D-alanine + H+ + Phosphate  (cytosol)
   Genes: WP_082993884.1

62. UDP-N-acetylmuramoyl-L-alanyl-D-glutamyl-meso-2,6-diaminopimeloyl-D-alanyl-D-alanine synthetase, EC 6.3.2.10
   D-Alanyl-D-alanine + ATP + UDP-N-acetylmuramoyl-L-alanyl-D-gamma-glutamyl-meso-2,6-diaminopimelate => ADP + H+ + Phosphate + UDP-N-acetylmuramoyl-L-alanyl-D-glutamyl-meso-2,6-diaminopimeloyl-D-alanyl-D-alanine  (cytosol)

63. Phospho-N-acetylmuramoyl-pentapeptide-transferase (meso-2,6-diaminopimelate), EC 2.7.8.13
   Undecaprenyl phosphate + UDP-N-acetylmuramoyl-L-alanyl-D-glutamyl-meso-2,6-diaminopimeloyl-D-alanyl-D-alanine => Undecaprenyl-diphospho-N-acetylmuramoyl-L-alanyl-D-glutamyl-meso-2,6-diaminopimeloyl-D-alanyl-D-alanine + UMP  (cytosol)
   Genes: WP_066354509.1

64. UDP-N-acetylglucosamine-N-acetylmuramyl-(pentapeptide)pyrophosphoryl-undecaprenol N-acetylglucosamine transferase, EC 2.4.1.227
   UDP-N-acetyl-D-glucosamine + Undecaprenyl-diphospho-N-acetylmuramoyl-L-alanyl-D-glutamyl-meso-2,6-diaminopimeloyl-D-alanyl-D-alanine => H+ + Undecaprenyl-diphospho-N-acetylmuramoyl-(N-acetylglucosamine)-L-ala-D-glu-meso-2,6-diaminopimeloyl-D-ala-D-ala + UDP  (cytosol)
   Genes: WP_066354497.1

65. Ethanolamine ammonia-lyase, EC 4.3.1.7
   Ethanolamine => Acetaldehyde + Ammonium  (cytosol)

66. Fatty-acid-CoA ligase (decanoate transport via vectoral Co-A coupling)
   ATP [cytosol] + CoA [cytosol] + Decanoate (n-C10:0) [periplasm] + H+ [periplasm] => AMP [cytosol] + Decanoyl-CoA (n-C10:0CoA) [cytosol] + H+ [cytosol] + Diphosphate [cytosol]
   Genes: WP_066344176.1 or WP_066346876.1 or WP_066349521.1 or WP_066349806.1 or WP_066357554.1 or WP_082988367.1

67. Fatty-acid-CoA ligase (dodecanoate transport via vectoral Co-A coupling)
   ATP [cytosol] + CoA [cytosol] + Dodecanoate (n-C12:0) [periplasm] + H+ [periplasm] => AMP [cytosol] + Dodecanoyl-CoA (n-C12:0CoA) [cytosol] + H+ [cytosol] + Diphosphate [cytosol]
   Genes: WP_066344176.1 or WP_066346876.1 or WP_066349521.1 or WP_066349806.1 or WP_066357554.1 or WP_082988367.1

68. Fatty-acid-CoA ligase (tetradecanoate transport via vectoral Co-A coupling)
   ATP [cytosol] + CoA [cytosol] + H+ [periplasm] + Tetradecanoate (n-C14:0) [periplasm] => AMP [cytosol] + H+ [cytosol] + Diphosphate [cytosol] + Tetradecanoyl-CoA (n-C14:0CoA) [cytosol]
   Genes: WP_066344176.1 or WP_066346876.1 or WP_066349521.1 or WP_066349806.1 or WP_066357554.1 or WP_082988367.1

69. Fatty-acid-CoA thioesterase (tetradecanoate), EC 3.1.2.2
   H2O + Tetradecanoyl-CoA (n-C14:0CoA) => CoA + H+ + Tetradecanoate (n-C14:0)  (cytosol)
   Genes: WP_066356495.1

70. Fatty-acid-CoA ligase (tetradecenoate transport via vectoral Co-A coupling)
   ATP [cytosol] + CoA [cytosol] + H+ [periplasm] + Tetradecenoate (n-C14:1) [periplasm] => AMP [cytosol] + H+ [cytosol] + Diphosphate [cytosol] + Tetradecenoyl-CoA (n-C14:1CoA) [cytosol]
   Genes: WP_066344176.1 or WP_066349521.1 or WP_066349806.1 or WP_066357554.1 or WP_082988367.1

71. Fatty-acid-CoA ligase (hexadecanoate transport via vectoral Co-A coupling)
   ATP [cytosol] + CoA [cytosol] + H+ [periplasm] + Hexadecanoate (n-C16:0) [periplasm] => AMP [cytosol] + H+ [cytosol] + Palmitoyl-CoA (n-C16:0CoA) [cytosol] + Diphosphate [cytosol]
   Genes: WP_066344176.1 or WP_066346876.1 or WP_066349521.1 or WP_066349806.1 or WP_066357554.1 or WP_082988367.1

72. Fatty-acid-CoA thioesterase (hexadecanoate), EC 3.1.2.22
   H2O + Palmitoyl-CoA (n-C16:0CoA) => CoA + H+ + Hexadecanoate (n-C16:0)  (cytosol)
   Genes: WP_066356495.1

73. Fatty-acid-CoA ligase (hexadecenoate transport via vectoral Co-A coupling)
   ATP [cytosol] + CoA [cytosol] + H+ [periplasm] + Hexadecenoate (n-C16:1) [periplasm] => AMP [cytosol] + H+ [cytosol] + Hexadecenoyl-CoA (n-C16:1CoA) [cytosol] + Diphosphate [cytosol]
   Genes: WP_066344176.1 or WP_066349521.1 or WP_066349806.1 or WP_066357554.1 or WP_082988367.1

74. Fatty-acid-CoA thioesterase (hexadecenoate)
   H2O + Hexadecenoyl-CoA (n-C16:1CoA) => CoA + H+ + Hexadecenoate (n-C16:1)  (cytosol)
   Genes: WP_066356495.1

75. Fatty-acid-CoA ligase (octadecanoate transport via vectoral Co-A coupling)
   ATP [cytosol] + CoA [cytosol] + H+ [periplasm] + Octadecanoate (n-C18:0) [periplasm] => AMP [cytosol] + H+ [cytosol] + Diphosphate [cytosol] + Stearoyl-CoA (n-C18:0CoA) [cytosol]
   Genes: WP_066344176.1 or WP_066349521.1 or WP_066349806.1 or WP_066357554.1 or WP_082988367.1

76. Fatty-acid-CoA ligase (octadecenoate transport via vectoral Co-A coupling)
   ATP [cytosol] + CoA [cytosol] + H+ [periplasm] + Octadecenoate (n-C18:1) [periplasm] => AMP [cytosol] + H+ [cytosol] + Octadecenoyl-CoA (n-C18:1CoA) [cytosol] + Diphosphate [cytosol]
   Genes: WP_066344176.1 or WP_066349521.1 or WP_066349806.1 or WP_066357554.1 or WP_082988367.1

77. Fatty-acid-CoA ligase (hexanoate transport via vectoral Co-A coupling)
   ATP [cytosol] + CoA [cytosol] + H+ [periplasm] + Hexanoate (n-C6:0) [periplasm] => AMP [cytosol] + H+ [cytosol] + Hexanoyl-CoA (n-C6:0CoA) [cytosol] + Diphosphate [cytosol]
   Genes: WP_066344176.1 or WP_066346876.1 or WP_066349521.1 or WP_066349806.1 or WP_066357554.1 or WP_082988367.1

78. Fatty-acid-CoA ligase (octanoate transport via vectoral Co-A coupling)
   ATP [cytosol] + CoA [cytosol] + H+ [periplasm] + Octanoate (n-C8:0) [periplasm] => AMP [cytosol] + H+ [cytosol] + Octanoyl-CoA (n-C8:0CoA) [cytosol] + Diphosphate [cytosol]
   Genes: WP_066344176.1 or WP_066346876.1 or WP_066349521.1 or WP_066349806.1 or WP_066357554.1 or WP_082988367.1

79. Fatty-acid-CoA thioesterase (octanoate)
   H2O + Octanoyl-CoA (n-C8:0CoA) => CoA + H+ + Octanoate (n-C8:0)  (cytosol)

80. Glucosamine-1-phosphate N-acetyltransferase, EC 2.3.1.157
   Acetyl-CoA + D-Glucosamine 1-phosphate => N-Acetyl-D-glucosamine 1-phosphate + CoA + H+  (cytosol)
   Genes: WP_066343164.1 or WP_066356915.1

81. UDP-N-acetylglucosamine diphosphorylase, EC 2.7.7.23
   N-Acetyl-D-glucosamine 1-phosphate + H+ + UTP => Diphosphate + UDP-N-acetyl-D-glucosamine  (cytosol)
   Genes: WP_066343164.1 or WP_066356915.1

82. UDP-N-acetylglucosamine 1-carboxyvinyltransferase, EC 2.5.1.7
   Phosphoenolpyruvate + UDP-N-acetyl-D-glucosamine => Phosphate + UDP-N-acetyl-3-O-(1-carboxyvinyl)-D-glucosamine  (cytosol)
   Genes: WP_066343035.1

83. UDP-N-acetylenolpyruvoylglucosamine reductase, EC 1.3.1.98
   H+ + NADPH + UDP-N-acetyl-3-O-(1-carboxyvinyl)-D-glucosamine => NADP+ + UDP-N-acetylmuramate  (cytosol)
   Genes: WP_066345469.1

84. UDP-N-acetylmuramoyl-L-alanine synthetase, EC 6.3.2.8
   L-Alanine + ATP + UDP-N-acetylmuramate => ADP + H+ + Phosphate + UDP-N-acetylmuramoyl-L-alanine  (cytosol)
   Genes: WP_066354494.1

85. UDP-N-acetylmuramoyl-L-alanyl-D-glutamate synthetase, EC 6.3.2.9
   ATP + D-Glutamate + UDP-N-acetylmuramoyl-L-alanine => ADP + H+ + Phosphate + UDP-N-acetylmuramoyl-L-alanyl-D-glutamate  (cytosol)
   Genes: WP_066354507.1

86. UDP-N-acetylmuramoyl-L-alanyl-D-glutamyl-meso-2,6-diaminopimelate synthetase, EC 6.3.2.13
   Meso-2,6-Diaminoheptanedioate + ATP + UDP-N-acetylmuramoyl-L-alanyl-D-glutamate => ADP + H+ + Phosphate + UDP-N-acetylmuramoyl-L-alanyl-D-gamma-glutamyl-meso-2,6-diaminopimelate  (cytosol)
   Genes: WP_066354517.1

87. Alpha-D-glucose cytidylyltransferase, EC 2.7.7.33
   CTP + D-Glucose 1-phosphate + H+ <=> Diphosphate + CDP-glucose  (cytosol)
   Genes: WP_066356964.1

88. CDP glucose 4 6 dehydratase, EC 4.2.1.45
   CDP-glucose => H2O + CDP-4-dehydro-6-deoxy-D-glucose  (cytosol)

89. CDP 4 dehydro 6 deoxyglucose reductase
   H+ + NADH + CDP-4-dehydro-6-deoxy-D-glucose => H2O + NAD+ + CDP-4-dehydro-3-6-dideoxy-D-glucose  (cytosol)

90. CDP abequose synthase
   H+ + NADH + CDP-4-dehydro-3-6-dideoxy-D-glucose => NAD+ + CDP-abequose  (cytosol)

91. Abequosyl transferase
   CDP-abequose + Undecaprenyl diphosphate galactose-rhamnose-mannose => CDP + H+ + Undecaprenyl diphosphate galactose-rhamnose-mannose-abequose  (cytosol)

92. O-antigen Acetyl-Transferase
   Acetyl-CoA + Undecaprenyl diphosphate galactose-rhamnose-mannose-abequose => CoA + Undecaprenyl diphosphate galactose-rhamnose-mannose-abequose-acetyl  (cytosol)

93. Glucose-1-phosphate thymidylyltransferase, EC 2.7.7.24
   DTTP + D-Glucose 1-phosphate + H+ => DTDPglucose + Diphosphate  (cytosol)
   Genes: WP_066356964.1 or WP_082988467.1

94. DTDPglucose 4,6-dehydratase, EC 4.2.1.46
   DTDPglucose => DTDP-4-dehydro-6-deoxy-D-glucose + H2O  (cytosol)
   Genes: WP_066356947.1 or WP_066356967.1 or WP_066356987.1

95. DTDP-4-dehydrorhamnose 3,5-epimerase, EC 5.1.3.13
   DTDP-4-dehydro-6-deoxy-D-glucose => DTDP-4-dehydro-6-deoxy-L-mannose  (cytosol)
   Genes: WP_066356958.1

96. DTDP-4-dehydrorhamnose reductase, EC 1.1.1.133
   DTDP-4-dehydro-6-deoxy-L-mannose + H+ + NADPH => DTDP-L-rhamnose + NADP+  (cytosol)
   Genes: WP_066356985.1

97. Rhamnosyl transferase
   DTDP-L-rhamnose + Undecaprenyl diphosphate galactose => DTDP + H+ + Undecaprenyl diphosphate galactose-rhamnose  (cytosol)

98. Mannosyl transferase
   GDP-D-mannose + Undecaprenyl diphosphate galactose-rhamnose => GDP + H+ + Undecaprenyl diphosphate galactose-rhamnose-mannose  (cytosol)

99. UTP-glucose-1-phosphate uridylyltransferase (irreversible), EC 2.7.7.9
   D-Glucose 1-phosphate + H+ + UTP => Diphosphate + UDPglucose  (cytosol)
   Genes: WP_066345326.1

100. UDPglucose 6-dehydrogenase, EC 1.1.1.22
   H2O + 2 NAD+ + UDPglucose => 3 H+ + 2 NADH + UDP-D-glucuronate  (cytosol)
   Genes: WP_066343165.1

101. Glutamine-fructose-6-phosphate transaminase, EC 2.6.1.16
   D-Fructose 6-phosphate + L-Glutamine => D-Glucosamine 6-phosphate + L-Glutamate  (cytosol)
   Genes: WP_066343176.1

102. Phosphoglucosamine mutase, EC 5.4.2.10
   D-Glucosamine 1-phosphate <=> D-Glucosamine 6-phosphate  (cytosol)
   Genes: WP_066345638.1

103. Glutamate racemase, EC 5.1.1.3
   D-Glutamate <=> L-Glutamate  (cytosol)
   Genes: WP_066357231.1

104. Mannose-1-phosphate guanylyltransferase (GDP), EC 2.7.7.22
   GDP + H+ + D-Mannose 1-phosphate => GDP-D-mannose + Phosphate  (cytosol)
   Genes: WP_066345502.1 or WP_066346490.1

105. GDP-mannose mannosyl hydrolase
   GDP-D-mannose + H2O => GDP + H+ + D-Mannose  (cytosol)
   Genes: WP_082993564.1

106. Myo-inositol 1-phosphatase, EC 3.1.3.25
   H2O + 1D-myo-Inositol 1-phosphate => Myo-Inositol + Phosphate  (cytosol)
   Genes: WP_066346217.1 or WP_066346515.1

107. Undecaprenyl-diphosphatase
   H2O + Undecaprenyl diphosphate => H+ + Phosphate + Undecaprenyl phosphate  (cytosol)
   Genes: WP_066346221.1

108. Undecaprenol-phosphate galactosephosphotransferase
   2 H+ + Undecaprenyl phosphate + UDPgalactose => UMP + Undecaprenyl diphosphate galactose  (cytosol)

109. Undecaprenyl phosphate 4-amino-4-deoxy L-arabinose synthase
   Undecaprenyl phosphate + Uridine 5''-diphospho-{beta}-4-deoxy-4-amino-L-arabinose => Undecaprenyl phosphate-4-amino-4-deoxy-L-arabinose + UDP  (cytosol)
   Genes: WP_066356979.1 or WP_066359406.1

Subsystem: Cell Envelope Biosynthesis